3-deoxy-D-manno-octulosonate biosynthesis in Bradyrhizobium retamae

Class: Carbohydrate biosynthesis. Proteins placed by automatic annotation (unreviewed entries).

Sub-pathway: 3-deoxy-D-manno-octulosonate from D-ribulose 5-phosphate
Step 2 of 3: 3-deoxy-8-phosphooctulonate synthase (EC 2.5.1.55). Genes: kdsA (CQ13_21545, A0A0R3NDV3)
  D-arabinose 5-phosphate + phosphoenolpyruvate + H2O = 3-deoxy-alpha-D-manno-2-octulosonate-8-phosphate + phosphate [RHEA:14053]
